Organism: Weissella viridescens. Proteins placed by automatic annotation (unreviewed entries).

Sub-pathway: CTP from cytidine
Step 1 of 3: uridine/cytidine kinase (EC 2.7.1.48). Genes: udk (IV50_GL000068, A0A0R2H871)
  uridine + ATP = UMP + ADP + H(+) [RHEA:16825]
  cytidine + ATP = CMP + ADP + H(+) [RHEA:24674]

Pathway: CTP biosynthesis via salvage pathway (pyrimidine metabolism) in Weissella viridescens.
